Organism: Amborella trichopoda
Source: MapMan bin assignment (PLAZA 5.0)

Genes assigned to this bin (1):
- ATR0752G228

MapMan bin: Protein biosynthesis > organelle machinery > mitochondrial ribosome > small ribosomal subunit proteome > component mtRPS21 or psRPS21
Identifier: 17.7.1.2.18
Parent bin: Protein biosynthesis > organelle machinery > mitochondrial ribosome > small ribosomal subunit proteome
